L-methionine biosynthesis via salvage pathway in Syntrophus gentianae

Class: Amino-acid biosynthesis. Proteins placed by automatic annotation (unreviewed entries).

Sub-pathway: L-methionine from S-methyl-5-thio-alpha-D-ribose 1-phosphate
Step 1 of 6: S-methyl-5-thioribose-1-phosphate isomerase (EC 5.3.1.23). Genes: mtnA (SAMN04489760_11450, A0A1H7Y5B5)
  5-(methylsulfanyl)-alpha-D-ribose 1-phosphate = 5-(methylsulfanyl)-D-ribulose 1-phosphate [RHEA:19989]
